Organism: Spirodela polyrhiza
Source: MapMan bin assignment (PLAZA 5.0)

CcmABC complex (1):
Spipo1G0121300

Heme chaperone (1):
Spipo12G0033900

Apocytochrome-heme assembly complex (1):
Spipo8G0042100

MapMan bin: Cellular respiration > oxidative phosphorylation > cytochrome c > CCM cytochrome c maturation system (system I)
Identifier: 2.4.4.2
Parent bin: Cellular respiration > oxidative phosphorylation > cytochrome c
Child terms with annotated genes: Cellular respiration > oxidative phosphorylation > cytochrome c > CCM cytochrome c maturation system (system I) > CcmABC complex (1); Cellular respiration > oxidative phosphorylation > cytochrome c > CCM cytochrome c maturation system (system I) > heme chaperone (CcmE) (1); Cellular respiration > oxidative phosphorylation > cytochrome c > CCM cytochrome c maturation system (system I) > apocytochrome-heme assembly complex (1)
